One subsystem of Rhodotorula_sp_JG_1b (RamanLab/Metabolic-Modelling-of-the-ISS-Microbiome), a genome-scale metabolic model of Rhodotorula sp.: 8 reactions and 9 genes.
The model file names no subsystems; reactions are grouped by the subsystem or pathway that their identifiers have in BiGG, VMH, KEGG or MetaCyc, so a group may be only a fragment of its pathway.

reaction | equation | compartment | EC | gene rule | PMID
phosphopentomutase | Ribose 1-phosphate ⇌ alpha-D-Ribose 5-phosphate | cytosol | 5.4.2.2, 5.4.2.7 | RHOSPDRAFT_22310 | -
phosphoribosylpyrophosphate synthetase | ATP + alpha-D-Ribose 5-phosphate ⇌ AMP + H+ + PRPP | cytosol | 2.7.6.1 | RHOSPDRAFT_33195 and RHOSPDRAFT_16636 | -
transketolase | alpha-D-Ribose 5-phosphate + D-Xylulose5-phosphate ⇌ Glyceraldehyde3-phosphate + Sedoheptulose7-phosphate | cytosol | 2.2.1.1 | RHOSPDRAFT_36698 | -
transaldolase | Glyceraldehyde3-phosphate + Sedoheptulose7-phosphate ⇌ D-Erythrose4-phosphate + D-fructose-6-phosphate | cytosol | 2.2.1.2 | RHOSPDRAFT_14606 | -
ribose 5 phosphate isomerase | alpha-D-Ribose 5-phosphate ⇌ D-Ribulose5-phosphate | cytosol | 5.3.1.6 | RHOSPDRAFT_30584 | -
ribulose 5 phosphate 3 epimerase | D-Ribulose5-phosphate ⇌ D-Xylulose5-phosphate | cytosol | 5.1.3.1 | RHOSPDRAFT_29913 | -
6 phosphogluconolactonase | 6-phospho-D-glucono-1-5-lactone + H2O → 6-Phospho-D-gluconate + H+ | cytosol | 3.1.1.31 | RHOSPDRAFT_29858 | -
phosphogluconate dehydrogenase | 6-Phospho-D-gluconate + NADP → CO2 + NADPH + D-Ribulose5-phosphate | cytosol | 1.1.1.351, 1.1.1.44 | RHOSPDRAFT_30382 | -

Subsystem: Pentose phosphate pathway